farnesene biosynthesis

Organism: Arabidopsis halleri
Source: AhalleriCyc enzyme list, placed on PMN pathways by enzyme name (computationally predicted pathway/genome database)

Reactions in order:
1. (2E,6E)-farnesyl diphosphate => (E,E)-α-farnesene + diphosphate (EC 4.2.3.46; RXN-8574)
   enzyme: (E,E)-alpha-farnesene synthase, encoded by Ah7G26760, Ah7G26780
2. (2E,6E)-farnesyl diphosphate => (E)-β-farnesene + diphosphate (EC 4.2.3.47; RXN-8422)
   enzyme: (E)-beta-farnesene synthase, encoded by Ah7G22200, Ah1G39060, Ah1G46500, Ah1G46510, Ah8G05040
3. (2E,6E)-farnesyl diphosphate => (Z,E)-α-farnesene + diphosphate (EC 4.2.3; RXN-8931)
   no enzyme is linked to this step in the database
   follows step 1

Genes (7): Ah7G26760, Ah7G26780, Ah7G22200, Ah1G39060, Ah1G46500, Ah1G46510, Ah8G05040

Identifier: PWY-5725
Pathway class: Generation of Precursor Metabolites and Energy; Sesquiterpenoid Biosynthesis
Linked pathways: (2E,6E)-farnesyl diphosphate -> trans, trans-farnesyl diphosphate biosynthesis
Evidence in the reference record: experimental
References: PMID 15918888

Summary (from the reference record of this pathway):
Farnesenes are a group of closely related sesquiterpenoids and occur as α- and β- isomers. The α-farnesene can exist in four isomeric forms, (E,E)-α-farnesene, (E,Z), (Z,Z), and (Z,E)-α-farnesene, of these, the most abundant one is (E,E)-alpha;-farnesene. (E,E)-α-farnesene is produced by a number of plant tissues in response to herbivory, wounding, pathogen and general defense [PMID 15896363] and it is emitted as an attractant in codling moth and is a sex pheromone in mice [PMID 1798765]. There is also evidence for differential levels of α-farnesene emissions from the flowers of various ecotypes of Arabidopsis, but it is unclear whether this is the E,E or E,Z form of the compound [PMID 15918888]. (E)-β-farnesene is regarded as an alarm pheromone of aphids and wild potato (S. barthaultii) releases this compound from its trichomes as a defense against aphids. This compound can also be detected in the set of volatiles emitted from Arabidopsis flowers [PMID 15918888]. Biosynthesis of (E,E)-α-farnesene has been extensively studied in apples as they result in a serious physiological condition called scald, affecting the commercial aspects of fruit storage and saleability [PMID 14740213]. Accumulation of (E,E)-α-farnesene is in the the epidermal and hypodermal cell layers of fruits, and high levels are reported in the epicuticular coating of scald-susceptible apples during the first weeks of storage [PMID 14740213]. Farnesenes are synthesized via the mevalonate pathway I through trans, trans-farnesyl diphosphate biosynthesis and the final rate limiting enzyme (farnesene synthase) converts (2E,6E)-farnesyl diphosphate into farnesene.
